Organism: Equus caballus

Receptors in cell-cell communication lists:
1. LRRTM4: listed by ConnectomeDB2025; inferred from the human pair; PMID 23911103

Ligand: GPC1